RRP15: predicted functional interactions
Reactome functional interaction network. Organism: Homo sapiens.

RRP15 has a predicted functional interaction (classifier score) with BRIX1 (0.89), DDX27 (0.91), DDX54 (0.89), EIF6 (0.92), EXOSC10 (0.89), FBL (0.89), FTSJ3 (0.88), HEATR1 (0.90), KRR1 (0.91), MRTO4 (0.95), NOL11 (0.90), NOP56 (0.96), PPAN (0.92), RPF2 (0.94), RPL14 (0.89), RPL5 (0.89), RPL7A (0.89), RPS24 (0.89), RPS6 (0.89), RRP1 (0.89), RRP1B (0.94), RRP9 (0.89), UTP11 (0.89), WDR12 (0.90).